UDP-N-acetyl-alpha-D-glucosamine biosynthesis in Jannaschia helgolandensis

Class: Nucleotide-sugar biosynthesis. Proteins placed by automatic annotation (unreviewed entries).

Sub-pathway: UDP-N-acetyl-alpha-D-glucosamine from N-acetyl-alpha-D-glucosamine 1-phosphate
Step 1 of 1: UDP-N-acetylglucosamine diphosphorylase (EC 2.7.7.23); glucosamine-1-phosphate N-acetyltransferase (EC 2.3.1.157). Genes: glmU (SAMN04488526_0779, A0A1H7HPP3)
  N-acetyl-alpha-D-glucosamine 1-phosphate + UTP + H(+) = UDP-N-acetyl-alpha-D-glucosamine + diphosphate [RHEA:13509]
  alpha-D-glucosamine 1-phosphate + acetyl-CoA = N-acetyl-alpha-D-glucosamine 1-phosphate + CoA + H(+) [RHEA:13725]
